Glutamate metabolism in Nocardiopsis sinuspersici UTMC102
Subsystem of EMBL GEMs Nocardiopsis sinuspersici UTMC102, a genome-scale metabolic model of Nocardiopsis sinuspersici UTMC102. It holds 4 reactions and 5 genes.
The model file names no subsystems; reactions are grouped by the subsystem or pathway that their identifiers have in BiGG, VMH, KEGG or MetaCyc, so a group may be only a fragment of its pathway.

reaction | equation | compartment | EC | gene rule | PMID
GLUN: Glutaminase | L-Glutamine + H2O => L-Glutamate + Ammonium | cytosol | 6.3.5.5 | WP_077692943.1 | -
GLUDxi: Glutamate dehydrogenase  NAD | L-Glutamate + H2O + NAD+ => 2-Oxoglutarate + H+ + NADH + Ammonium | cytosol | 1.4.1.4 | WP_077691724.1 | -
GLUDy: Glutamate dehydrogenase (NADP) | L-Glutamate + H2O + NADP+ <=> 2-Oxoglutarate + H+ + NADPH + Ammonium | cytosol | 1.4.1.4 | WP_077690322.1 | -
GLUSy: Glutamate synthase (NADPH) | 2-Oxoglutarate + L-Glutamine + H+ + NADPH => 2 L-Glutamate + NADP+ | cytosol | 1.4.1.13 | WP_077691153.1 and WP_077691154.1 | -

Genes: WP_077691724.1, WP_077690322.1, WP_077692943.1, WP_077691153.1, WP_077691154.1